Organism: Nesidiocoris tenuis. Proteins placed by automatic annotation (unreviewed entries).

Member: triose-phosphate isomerase (EC 5.3.1.1). Genes: NTEN_LOCUS16685 (A0A6H5H8I3)
  D-glyceraldehyde 3-phosphate = dihydroxyacetone phosphate [RHEA:18585]

Pathway: gluconeogenesis (carbohydrate biosynthesis) in Nesidiocoris tenuis.
